beta-Lactam resistance - Costertonia aggregata
KEGG pathway cagg01501
Organism: Costertonia aggregata (Prokaryotes > Bacteria > Bacteroidota > Costertonia)
The steps and any description are KEGG's general ones. This genome's genes are matched to them by orthology.
Class: Human Diseases > Drug resistance: antimicrobial

The beta-lactam antibiotics are the most widely used group of antibiotics, which exert their effect by interfering with the structural crosslinking of peptidoglycans in bacterial cell walls. Over the past decades, a rapid increase in the number of beta-lactam-resistant clinical isolates is observed. Bacterial resistance to beta-lactam antibiotics can be achieved by any of the following strategies: producing inactivating enzymes called beta-lactamases, altering the beta-lactam targets of penicillin-binding proteins (PBPs), reducing transport of beta-lactams into the periplasmic space via changes in porins, and using the mechanisms for exclusion of beta-lactams by way of efflux pumps. Resistance may result from intrinsic properties of organisms, through gene mutations, and through plasmid- and transposon-specified genes.

Interactions and regulation (reference wiring, genes placed by orthology):
- HYG79_01475 [nagZ]/HYG79_15390 [nagZ] indirectly inhibits HYG79_04680 [blaI]/HYG79_04585 [blaI].
- bla inhibits beta-Lactam antibiotics.
- beta-Lactam antibiotics inhibits HYG79_02255 [mrcA]/HYG79_08155 [mrcA], mrdA, HYG79_03245 [ftsI] and HYG79_10910 [tolC] group (HYG79_10910 [tolC], HYG79_03935 [tolC], HYG79_07015 [tolC], HYG79_10205 [tolC]).
- beta-Lactam antibiotics indirectly activates HYG79_01470 [ampG].
- beta-Lactam antibiotics activates HYG79_04590 [blaR1].
- HYG79_04590 [blaR1] inhibits HYG79_04680 [blaI]/HYG79_04585 [blaI].
- HYG79_01470 [ampG] indirectly activates HYG79_01475 [nagZ]/HYG79_15390 [nagZ].

Genes:
- HYG79_01470: MFS transporter [K08218]
- HYG79_01475: glycoside hydrolase family 3 protein [K01207; EC 3.2.1.52]
- HYG79_15390: serine hydrolase [K01207; EC 3.2.1.52]
- HYG79_04590: hypothetical protein [K02172]
- HYG79_04680: BlaI/MecI/CopY family transcriptional regulator [K02171]
- HYG79_04585: BlaI/MecI/CopY family transcriptional regulator [K02171]
- HYG79_10910: TolC family protein [K12340]
- HYG79_03935: TolC family protein [K12340]
- HYG79_07015: TolC family protein [K12340]
- HYG79_10205: TolC family protein [K12340]
- HYG79_02255: transglycosylase domain-containing protein [K05366; EC 2.4.99.28, 3.4.16.4]
- HYG79_08155: penicillin-binding protein [K05366; EC 2.4.99.28, 3.4.16.4]
- mrdA (HYG79_10750): penicillin-binding protein 2 [K05515; EC 3.4.16.4]
- HYG79_03245: transpeptidase family protein [K03587; EC 3.4.16.4]
- bla (HYG79_03280): subclass B1 metallo-beta-lactamase [K17837; EC 3.5.2.6]
